# Cell cycle organisation > mitosis and meiosis > metaphase to anaphase transition > Anaphase-Promoting Complex/Cyclosome (APC/C)-dependent ubiquitination > activator protein (CDC20)

Organism: Allium sativum
Source: MapMan bin assignment (PLAZA 5.0)

Genes assigned to this bin (4):
Asa1G00366, Asa1G00581, Asa1G00587, Asa7G01590

Identifier: 13.3.3.1.4
Parent bin: Cell cycle organisation > mitosis and meiosis > metaphase to anaphase transition > Anaphase-Promoting Complex/Cyclosome (APC/C)-dependent ubiquitination
